TRNA-queuosine biosynthesis in Arcanobacterium bovis

Class: tRNA modification. Proteins placed by automatic annotation (unreviewed entries).

Member: tRNA-guanosine(34) preQ1 transglycosylase (EC 2.4.2.29). Genes: tgt (EZJ44_06700, A0A4Q9UZ28)
  7-aminomethyl-7-carbaguanine + guanosine(34) in tRNA = 7-aminomethyl-7-carbaguanosine(34) in tRNA + guanine [RHEA:24104]
